Calvin cycle in Adonisia turfae CCMR0081

Class: Carbohydrate biosynthesis. Proteins placed by automatic annotation (unreviewed entries).

Member: fructose-bisphosphatase (EC 3.1.3.11); sedoheptulose-bisphosphatase (EC 3.1.3.37). Genes: glpX (DXZ20_32380, A0A6M0RWJ8)
  beta-D-fructose 1,6-bisphosphate + H2O = beta-D-fructose 6-phosphate + phosphate [RHEA:11064]
  D-sedoheptulose 1,7-bisphosphate + H2O = D-sedoheptulose 7-phosphate + phosphate [RHEA:17461]
